A KEGG organism pathway
Organism: Abyssicoccus albus (Prokaryotes > Bacteria > Bacilli > Abyssicoccus)
Genes are placed on KEGG's reference pathway by orthology. The organism may not use every step.

[Reactions]
5-Oxoproline => L-Glutamate. ATP + 5-Oxoproline + 2 H2O <=> ADP + Orthophosphate + L-Glutamate (R00251, EC 3.5.2.9). Catalysed by 5-oxoprolinase (ATP-hydrolysing) subunit A: BVH56_01555.
Glutathione => Glutathione disulfide. Hydrogen peroxide + 2 Glutathione <=> Glutathione disulfide + 2 H2O (R00274, EC 1.11.1.9). Catalysed by glutathione peroxidase: BVH56_00465.
NADP+ => NADPH. Isocitrate + NADP+ <=> 2-Oxoglutarate + CO2 + NADPH + H+ (R00267, EC 1.1.1.42). Catalysed by isocitrate dehydrogenase: BVH56_05850.
NADP+ => NADPH. 6-Phospho-D-gluconate + NADP+ <=> D-Ribulose 5-phosphate + CO2 + NADPH + H+ (R01528, EC 1.1.1.44). Catalysed by 6-phosphogluconate dehydrogenase: BVH56_03905.
NADP+ => NADPH. beta-D-Glucose 6-phosphate + NADP+ <=> D-Glucono-1,5-lactone 6-phosphate + NADPH + H+ (R02736, EC 1.1.1.363, 1.1.1.49). Catalysed by glucose-6-phosphate 1-dehydrogenase: BVH56_03915.

The pathway described above: Glutathione metabolism - Abyssicoccus albus
KEGG pathway sbac00480
Class: Metabolism > Metabolism of other amino acids
